Peptidoglycan biosynthesis in Henriciella algicola

Class: Cell wall biogenesis. Proteins placed by automatic annotation (unreviewed entries).

Member: D-alanine--D-alanine ligase (EC 6.3.2.4). Genes: ddl (D1222_02485, A0A399RMW5)
  2 D-alanine + ATP = D-alanyl-D-alanine + ADP + phosphate + H(+) [RHEA:11224]
Member: UDP-N-acetylmuramate dehydrogenase (EC 1.3.1.98). Genes: murB (D1222_02495, A0A399RLJ5)
  UDP-N-acetyl-alpha-D-muramate + NADP(+) = UDP-N-acetyl-3-O-(1-carboxyvinyl)-alpha-D-glucosamine + NADPH + H(+) [RHEA:12248]
Member: glutamate racemase (EC 5.1.1.3). Genes: murI (D1222_07170, A0A399RK07)
  L-glutamate = D-glutamate [RHEA:12813]
Member: UDP-N-acetylmuramoyl-L-alanine--D-glutamate ligase (EC 6.3.2.9). Genes: murD (D1222_02515, A0A399RIR8)
  UDP-N-acetyl-alpha-D-muramoyl-L-alanine + D-glutamate + ATP = UDP-N-acetyl-alpha-D-muramoyl-L-alanyl-D-glutamate + ADP + phosphate + H(+) [RHEA:16429]
Member: UDP-N-acetylglucosamine 1-carboxyvinyltransferase (EC 2.5.1.7). Genes: murA (D1222_08275, A0A399RGQ5)
  phosphoenolpyruvate + UDP-N-acetyl-alpha-D-glucosamine = UDP-N-acetyl-3-O-(1-carboxyvinyl)-alpha-D-glucosamine + phosphate [RHEA:18681]
Member: UDP-N-acetylmuramate--L-alanine ligase (EC 6.3.2.8). Genes: murC (D1222_02500, A0A399RNC4)
  UDP-N-acetyl-alpha-D-muramate + L-alanine + ATP = UDP-N-acetyl-alpha-D-muramoyl-L-alanine + ADP + phosphate + H(+) [RHEA:23372]
Member: UDP-N-acetylmuramoyl-L-alanyl-D-glutamate--2,6-diaminopimelate ligase (EC 6.3.2.13). Genes: murE (D1222_02530, A0A399RKF8)
  UDP-N-acetyl-alpha-D-muramoyl-L-alanyl-D-glutamate + meso-2,6-diaminopimelate + ATP = UDP-N-acetyl-alpha-D-muramoyl-L-alanyl-gamma-D-glutamyl-meso-2,6-diaminopimelate + ADP + phosphate + H(+) [RHEA:23676]
Member: peptidoglycan glycosyltransferase (EC 2.4.99.28). Genes: D1222_14595 (A0A399RC57), D1222_11770 (A0A399RGR7), mtgA (D1222_03940, A0A399RIE1), pbpC (D1222_01570, A0A399RMR7)
  [GlcNAc-(1->4)-Mur2Ac(oyl-L-Ala-gamma-D-Glu-L-Lys-D-Ala-D-Ala)](n)-di-trans,octa-cis-undecaprenyl diphosphate + beta-D-GlcNAc-(1->4)-Mur2Ac(oyl-L-Ala-gamma-D-Glu-L-Lys-D-Ala-D-Ala)-di-trans,octa-cis-undecaprenyl diphosphate = [GlcNAc-(1->4)-Mur2Ac(oyl-L-Ala-gamma-D-Glu-L-Lys-D-Ala-D-Ala)](n+1)-di-trans,octa-cis-undecaprenyl diphosphate + di-trans,octa-cis-undecaprenyl diphosphate + H(+) [RHEA:23708]
Member: UDP-N-acetylmuramoyl-tripeptide--D-alanyl-D-alanine ligase (EC 6.3.2.10). Genes: murF (D1222_02525, A0A399RHN9)
  D-alanyl-D-alanine + UDP-N-acetyl-alpha-D-muramoyl-L-alanyl-gamma-D-glutamyl-meso-2,6-diaminopimelate + ATP = UDP-N-acetyl-alpha-D-muramoyl-L-alanyl-gamma-D-glutamyl-meso-2,6-diaminopimeloyl-D-alanyl-D-alanine + ADP + phosphate + H(+) [RHEA:28374]
Member: phospho-N-acetylmuramoyl-pentapeptide-transferase (EC 2.7.8.13). Genes: mraY (D1222_02520, A0A399RMR0)
  UDP-N-acetyl-alpha-D-muramoyl-L-alanyl-gamma-D-glutamyl-meso-2,6-diaminopimeloyl-D-alanyl-D-alanine + di-trans,octa-cis-undecaprenyl phosphate = di-trans,octa-cis-undecaprenyl diphospho-N-acetyl-alpha-D-muramoyl-L-alanyl-D-glutamyl-meso-2,6-diaminopimeloyl-D-alanyl-D-alanine + UMP [RHEA:28386]
Member: undecaprenyldiphospho-muramoylpentapeptide beta-N-acetylglucosaminyltransferase (EC 2.4.1.227). Genes: murG (D1222_02505, A0A399RHR6)
  di-trans,octa-cis-undecaprenyl diphospho-N-acetyl-alpha-D-muramoyl-L-alanyl-D-glutamyl-meso-2,6-diaminopimeloyl-D-alanyl-D-alanine + UDP-N-acetyl-alpha-D-glucosamine = di-trans,octa-cis-undecaprenyl diphospho-[N-acetyl-alpha-D-glucosaminyl-(1->4)]-N-acetyl-alpha-D-muramoyl-L-alanyl-D-glutamyl-meso-2,6-diaminopimeloyl-D-alanyl-D-alanine + UDP + H(+) [RHEA:31227]
Other members. Genes: D1222_11715 (A0A399REV2), D1222_00650 (A0A399RGT6), murJ (D1222_04865, A0A399RIR1), D1222_06270 (A0A399RPR2)
